D-alanine biosynthesis in Hymenobacter sedentarius

Class: Amino-acid biosynthesis. Proteins placed by automatic annotation (unreviewed entries).

Sub-pathway: D-alanine from L-alanine
Step 1 of 1: alanine racemase (EC 5.1.1.1). Genes: AUC43_03845 (A0A0U4BVK5)
  L-alanine = D-alanine [RHEA:20249]
